EMBL GEMs Syntrophomonas wolfei subsp wolfei str Goettingen G311: Purine and Pyrimidine Biosynthesis
Organism: Syntrophomonas wolfei subsp wolfei str Goettingen G311
22 reactions and 20 genes.
The model file names no subsystems; reactions are grouped by the subsystem or pathway that their identifiers have in BiGG, VMH, KEGG or MetaCyc, so a group may be only a fragment of its pathway.

- L-Aspartate + GTP + IMP => N6-(1,2-Dicarboxyethyl)-AMP + GDP + 2 H+ + Phosphate in the cytosol. Adenylosuccinate synthase (EC 6.3.4.4), encoded by WP_011641901.1.
- N6-(1,2-Dicarboxyethyl)-AMP <=> AMP + Fumarate in the cytosol. Adenylsuccinate lyase (EC 4.3.2.2), encoded by WP_011641172.1.
- (S)-2-[5-Amino-1-(5-phospho-D-ribosyl)imidazole-4-carboxamido]succinate <=> 5-Amino-1-(5-Phospho-D-ribosyl)imidazole-4-carboxamide + Fumarate in the cytosol. Adenylosuccinate lyase (EC 4.3.2.2), encoded by WP_011641172.1.
- 10-Formyltetrahydrofolate + 5-Amino-1-(5-Phospho-D-ribosyl)imidazole-4-carboxamide <=> 5-Formamido-1-(5-phospho-D-ribosyl)imidazole-4-carboxamide + 5,6,7,8-Tetrahydrofolate in the cytosol. Phosphoribosylaminoimidazolecarboxamide formyltransferase (EC 2.1.2.3), encoded by WP_011641168.1.
- H2O + IMP <=> 5-Formamido-1-(5-phospho-D-ribosyl)imidazole-4-carboxamide in the cytosol. IMP cyclohydrolase (EC 3.5.4.10), encoded by WP_011641168.1.
- 10-Formyltetrahydrofolate + N1-(5-Phospho-D-ribosyl)glycinamide <=> N2-Formyl-N1-(5-phospho-D-ribosyl)glycinamide + H+ + 5,6,7,8-Tetrahydrofolate in the cytosol. Phosphoribosylglycinamide formyltransferase (EC 2.1.2.2), encoded by WP_011641169.1.
- ATP + N2-Formyl-N1-(5-phospho-D-ribosyl)glycinamide + L-Glutamine + H2O => ADP + 2-(Formamido)-N1-(5-phospho-D-ribosyl)acetamidine + L-Glutamate + H+ + Phosphate in the cytosol. Phosphoribosylformylglycinamidine synthase (EC 6.3.5.3), encoded by WP_011641557.1.
- ATP + 2-(Formamido)-N1-(5-phospho-D-ribosyl)acetamidine => ADP + 5-amino-1-(5-phospho-D-ribosyl)imidazole + 2 H+ + Phosphate in the cytosol. Phosphoribosylaminoimidazole synthase (EC 6.3.3.1), encoded by WP_011641170.1.
- L-Aspartate + Carbamoyl phosphate => N-Carbamoyl-L-aspartate + H+ + Phosphate in the cytosol. Aspartate carbamoyltransferase (EC 2.1.3.2), encoded by WP_011640695.1.
- (S)-Dihydroorotate + H2O <=> N-Carbamoyl-L-aspartate + H+ in the cytosol. Dihydroorotase (EC 3.5.2.3), encoded by WP_011640694.1.
- ATP + L-Glutamine + H2O + UTP => ADP + CTP + L-Glutamate + 2 H+ + Phosphate in the cytosol. CTP synthase (glutamine) (EC 6.3.4.2), encoded by WP_011641791.1.
- (S)-Dihydroorotate + Menaquinone 8 => Menaquinol 8 + Orotate in the cytosol. Dihydroorotic acid (menaquinone-8), encoded by WP_011640690.1 and WP_081424797.1.
- Orotidine 5'-phosphate + Diphosphate <=> Orotate + 5-Phospho-alpha-D-ribose 1-diphosphate in the cytosol. Orotate phosphoribosyltransferase (EC 2.4.2.10), encoded by WP_011640688.1.
- L-Glutamine + H2O + 5-Phospho-alpha-D-ribose 1-diphosphate => L-Glutamate + Diphosphate + 5-Phospho-beta-D-ribosylamine in the cytosol. Glutamine phosphoribosyldiphosphate amidotransferase (EC 2.4.2.14), encoded by WP_081424834.1.
- ATP + Glycine + 5-Phospho-beta-D-ribosylamine <=> ADP + N1-(5-Phospho-D-ribosyl)glycinamide + H+ + Phosphate in the cytosol. Phosphoribosylglycinamide synthase (EC 6.3.4.13), encoded by WP_011641167.1.
- (S)-Dihydroorotate + O2 => Hydrogen peroxide + Orotate in the cytosol. Dihydoorotic acid dehydrogenase  irreversible (EC 1.3.99.11), encoded by WP_011640690.1 and WP_081424797.1.
- H2O + IMP + NAD+ => H+ + NADH + Xanthosine 5'-phosphate in the cytosol. IMP dehydrogenase (EC 1.1.1.205), encoded by WP_011640337.1 or WP_011640511.1.
- ATP + Ammonium + Xanthosine 5'-phosphate => AMP + GMP + 2 H+ + Diphosphate in the cytosol. GMP synthase (EC 6.3.5.2), encoded by WP_011641177.1.
- DATP + GMP <=> DADP + GDP in the cytosol. Guanylate kinase  GMPdATP (EC 2.7.4.8), encoded by WP_011640649.1.
- ATP + L-Glutamine + H2O + Xanthosine 5'-phosphate => AMP + L-Glutamate + GMP + 2 H+ + Diphosphate in the cytosol. GMP synthase (EC 6.3.5.2), encoded by WP_011641177.1.
- H+ + Orotidine 5'-phosphate => CO2 + UMP in the cytosol. Orotidine-5'-phosphate decarboxylase (EC 4.1.1.23), encoded by WP_011640689.1.
- 5-amino-1-(5-phospho-D-ribosyl)imidazole-4-carboxylate + L-Aspartate + ATP => (S)-2-[5-Amino-1-(5-phospho-D-ribosyl)imidazole-4-carboxamido]succinate + ADP + H+ + Phosphate in the cytosol. Phosphoribosylaminoimidazolesuccinocarboxamide synthase (EC 6.3.2.6), encoded by WP_011640621.1.